A KEGG organism pathway
Organism: Gracilibacillus caseinilyticus (Prokaryotes > Bacteria > Bacilli > Gracilibacillus)
Genes are placed on KEGG's reference pathway by orthology. The organism may not use every step.

## Reactions
  D-Glucose 1-phosphate => dTDP-glucose. dTTP + D-Glucose 1-phosphate <=> Diphosphate + dTDP-glucose (R02328, EC 2.7.7.24). Catalysed by glucose-1-phosphate thymidylyltransferase: rfbA (MUN88_06150), MUN88_09845, MUN88_10910.
  dTDP-glucose => dTDP-4-oxo-6-deoxy-D-glucose. dTDP-glucose <=> dTDP-4-oxo-6-deoxy-D-glucose + H2O (R06513, EC 4.2.1.46). Catalysed by dTDP-glucose 4,6-dehydratase: rfbB (MUN88_06145).

## Compounds on the reference map, across all species
D-Glucose 1-phosphate; dTDP-glucose; dTDP-4-amino-4,6-dideoxy-D-glucose; Acarbose; dTDP-4-oxo-6-deoxy-D-glucose; Validamycin A; 2-epi-5-epi-Valiolone; 2-epi-5-epi-Valiolone 7-phosphate; 5-epi-Valiolone 7-phosphate; 5-epi-Valiolone; 2-Keto-5-epi-valiolone; Valienone; Valienone 7-phosphate; Salbostatin; Cetoniacytone A; Validoxylamine A; alpha-D-Sedoheptulopyranose 7-phosphate; Acarbose 7IV-phosphate; 5-epi-Valiolol 7-phosphate; 1-epi-Valienol 7-phosphate; 1,7-Diphospho-1-epi-valienol; NDP-1-epi-valienol 7-phosphate; dTDP-acarviose-7-phosphate; 1-epi-Valienol 1-phosphate; NDP-1-epi-valienol; Salbostatin 6'-phosphate; Validamine 7-phosphate; Validone 7-phosphate; Validoxylamine A 7'-phosphate; 2-Amino-5-epi-valiolone; 2-Aminovalienone; Cetoniacytone B; Validamycin B; Valienol 1-phosphate; GDP-valienol; Valienol 7-phosphate

This pathway is Acarbose and validamycin biosynthesis - Gracilibacillus caseinilyticus.
KEGG pathway gcs00525
Class: Metabolism > Biosynthesis of other secondary metabolites

## Related pathways
  Pentose phosphate pathway; Amino sugar and nucleotide sugar metabolism
